MapMan bin: Coenzyme metabolism > coenzyme A biosynthesis > pantothenate biosynthesis
Species: Chara braunii
Database: MapMan bin assignment (PLAZA 5.0)
Identifier: 7.4.1
Parent bin: Coenzyme metabolism > coenzyme A biosynthesis
Child terms with annotated genes: Coenzyme metabolism > coenzyme A biosynthesis > pantothenate biosynthesis > ketopantoate hydroxymethyltransferase (1); Coenzyme metabolism > coenzyme A biosynthesis > pantothenate biosynthesis > pantoate:beta-alanine ligase (1)

Coenzyme metabolism > coenzyme A biosynthesis > pantothenate biosynthesis > ketopantoate hydroxymethyltransferase (1):
CBR_g45417

Coenzyme metabolism > coenzyme A biosynthesis > pantothenate biosynthesis > pantoate:beta-alanine ligase (1):
CBR_g41676
